Organism: Homo sapiens

Components:
1. RHOC (Rho-related GTP-binding protein RhoC, UniProt P08134)
2. DAAM1 (Disheveled-associated activator of morphogenesis 1, UniProt Q9Y4D1)

hu.MAP: huMAP3_07311.1
Evidence: machine learning method evidence used in automatic assertion (ECO:0008004)

Complex: Predicted complex DAAM1-RHOC
Complex Portal accession: CPX-16042